A KEGG organism pathway
Organism: Malania oleifera (Eukaryotes > Plants > Eudicots > Ximeniaceae)
The steps and any description are KEGG's general ones. This genome's genes are matched to them by orthology.

## Reaction sequence 1 (genes listed for only part of it)
Step 1: Pyruvate => (R)-2-Methylmalate. Reaction R07399. No gene is listed for this step.
Step 2: (R)-2-Methylmalate <=> 2-Methylmaleate. (R)-2-Methylmalate <=> 2-Methylmaleate + H2O (R03896, EC 4.2.1.35). Catalysed by 3-isopropylmalate/(R)-2-methylmalate dehydratase large subunit: 131150703; 3-isopropylmalate/(R)-2-methylmalate dehydratase small subunit: 131163932.
Step 3: 2-Methylmaleate <=> D-erythro-3-Methylmalate. 2-Methylmaleate + H2O <=> D-erythro-3-Methylmalate (R03898, EC 4.2.1.35). Catalysed by 3-isopropylmalate/(R)-2-methylmalate dehydratase large subunit: 131150703; 3-isopropylmalate/(R)-2-methylmalate dehydratase small subunit: 131163932.
Step 4: D-erythro-3-Methylmalate <=> 2-Oxobutanoate. 2-Oxobutanoate + CO2 + NADH + H+ <=> D-erythro-3-Methylmalate + NAD+ (R00994, EC 1.1.1.85). Catalysed by 3-isopropylmalate dehydrogenase: 131157364.

## Further reactions
  Pyruvate => (S)-2-Acetolactate. (S)-2-Acetolactate + CO2 <=> 2 Pyruvate (R00226, EC 2.2.1.6). Catalysed by acetolactate synthase I/II/III large subunit: 131160586, 131160588, 131160589; acetolactate synthase I/III small subunit: 131150375.

This pathway is C5-Branched dibasic acid metabolism - Malania oleifera.
KEGG pathway mof00660
Class: Metabolism > Carbohydrate metabolism
